Pathway: Glycolysis / Gluconeogenesis - Vreelandella sulfidaeris
KEGG pathway hsr00010
Organism: Vreelandella sulfidaeris (Prokaryotes > Bacteria > other Gammaproteobacteria > Vreelandella)
Genes are placed on KEGG's reference pathway by orthology. The organism may not use every step.
Class: Metabolism > Carbohydrate metabolism

## Glycolysis, core module involving three-carbon compounds (module M00002, complete in this genome)
(1) Glycerone phosphate <=> D-Glyceraldehyde 3-phosphate. D-Glyceraldehyde 3-phosphate <=> Glycerone phosphate (R01015, EC 5.3.1.1). Catalysed by triosephosphate isomerase (TIM): tpiA (HSBAA_05390).
(2) D-Glyceraldehyde 3-phosphate <=> 3-Phospho-D-glyceroyl phosphate. D-Glyceraldehyde 3-phosphate + Orthophosphate + NAD+ <=> 3-Phospho-D-glyceroyl phosphate + NADH + H+ (R01061, EC 1.2.1.12). Catalysed by glyceraldehyde 3-phosphate dehydrogenase (phosphorylating): gap (HSBAA_39690), HSBAA_37680.
(3) 3-Phospho-D-glyceroyl phosphate <=> 3-Phospho-D-glycerate. ATP + 3-Phospho-D-glycerate <=> ADP + 3-Phospho-D-glyceroyl phosphate (R01512, EC 2.7.2.3). Catalysed by phosphoglycerate kinase: HSBAA_00910.
(4) 3-Phospho-D-glycerate <=> 2-Phospho-D-glycerate. 2-Phospho-D-glycerate <=> 3-Phospho-D-glycerate (R01518, EC 5.4.2.12). Catalysed by 2,3-bisphosphoglycerate-independent phosphoglycerate mutase: HSBAA_00660.
(5) 2-Phospho-D-glycerate <=> Phosphoenolpyruvate. 2-Phospho-D-glycerate <=> Phosphoenolpyruvate + H2O (R00658, EC 4.2.1.11). Catalysed by enolase 1/2/3: HSBAA_10550, HSBAA_10560.
(6) Phosphoenolpyruvate => Pyruvate. ATP + Pyruvate <=> ADP + Phosphoenolpyruvate (R00200, EC 2.7.1.40). Catalysed by pyruvate kinase: pykA (HSBAA_39700), HSBAA_51490.

## Pyruvate oxidation, pyruvate => acetyl-CoA (module M00307, complete in this genome)
(1) Pyruvate + Thiamin diphosphate => 2-(alpha-Hydroxyethyl)thiamine diphosphate. Pyruvate + Thiamin diphosphate <=> 2-(alpha-Hydroxyethyl)thiamine diphosphate + CO2 (R00014, EC 1.2.4.1). Catalysed by pyruvate dehydrogenase E1 component: aceE (HSBAA_52820).
(2) 2-(alpha-Hydroxyethyl)thiamine diphosphate + Enzyme N6-(lipoyl)lysine <=> [Dihydrolipoyllysine-residue acetyltransferase] S-acetyldihydrolipoyllysine + Thiamin diphosphate (R03270, EC 1.2.4.1). Catalysed by pyruvate dehydrogenase E1 component: aceE.
(3) [Dihydrolipoyllysine-residue acetyltransferase] S-acetyldihydrolipoyllysine <=> Acetyl-CoA + Enzyme N6-(dihydrolipoyl)lysine. Acetyl-CoA + Enzyme N6-(dihydrolipoyl)lysine <=> CoA + [Dihydrolipoyllysine-residue acetyltransferase] S-acetyldihydrolipoyllysine (R02569, EC 2.3.1.12). Catalysed by pyruvate dehydrogenase E2 component (dihydrolipoyllysine-residue acetyltransferase): aceF (HSBAA_52800).
  Alternative to steps 1-3: Pyruvate => Acetyl-CoA. Pyruvate + CoA + NAD+ <=> Acetyl-CoA + CO2 + NADH + H+ (R00209, EC 1.2.1.104). Catalysed by pyruvate dehydrogenase E1 component: aceE; dihydrolipoyl dehydrogenase: lpdG (HSBAA_16860); pyruvate dehydrogenase E2 component (dihydrolipoyllysine-residue acetyltransferase): aceF.
(4) Enzyme N6-(dihydrolipoyl)lysine <=> Enzyme N6-(lipoyl)lysine. Enzyme N6-(dihydrolipoyl)lysine + NAD+ <=> Enzyme N6-(lipoyl)lysine + NADH + H+ (R07618, EC 1.8.1.4). Catalysed by dihydrolipoyl dehydrogenase: lpdG.

## Glycolysis (Embden-Meyerhof pathway), glucose => pyruvate (module M00001, partly present)
(1) alpha-D-Glucose => alpha-D-Glucose 6-phosphate. Reaction R01786 or R02189 or R09085. No gene is listed for this step.
(2) alpha-D-Glucose 6-phosphate <=> D-Fructose 6-phosphate (R13199, EC 5.3.1.9). Catalysed by glucose-6-phosphate isomerase: HSBAA_39850, HSBAA_39860, pgi_2 (HSBAA_22970), pgi_1 (HSBAA_20790).
(3) D-Fructose 6-phosphate => D-Fructose 1,6-bisphosphate. ATP + D-Fructose 6-phosphate <=> ADP + D-Fructose 1,6-bisphosphate (R00756, EC 2.7.1.11). Catalysed by ATP-dependent phosphofructokinase / diphosphate-dependent phosphofructokinase: HSBAA_28250.
(4) D-Fructose 1,6-bisphosphate <=> Glycerone phosphate + D-Glyceraldehyde 3-phosphate (R01068, EC 4.1.2.13). Catalysed by fructose-bisphosphate aldolase, class II: HSBAA_00890; fructose-bisphosphate aldolase, class I: fbaB (HSBAA_59250).
(5) Glycerone phosphate <=> D-Glyceraldehyde 3-phosphate. Reaction R01015 (tpiA), as in step 1 of module M00002.
(6) D-Glyceraldehyde 3-phosphate <=> 3-Phospho-D-glyceroyl phosphate. Reaction R01061 (gap, HSBAA_37680), as in step 2 of module M00002.
(7) 3-Phospho-D-glyceroyl phosphate <=> 3-Phospho-D-glycerate. Reaction R01512 (HSBAA_00910), as in step 3 of module M00002.
(8) 3-Phospho-D-glycerate <=> 2-Phospho-D-glycerate. Reaction R01518 (HSBAA_00660), as in step 4 of module M00002.
(9) 2-Phospho-D-glycerate <=> Phosphoenolpyruvate. Reaction R00658 (HSBAA_10550, HSBAA_10560), as in step 5 of module M00002.
(10) Phosphoenolpyruvate => Pyruvate. Reaction R00200 (pykA, HSBAA_51490), as in step 6 of module M00002.

## Further reactions
  Oxaloacetate => Phosphoenolpyruvate. ATP + Oxaloacetate <=> ADP + Phosphoenolpyruvate + CO2 (R00341, EC 4.1.1.49). Catalysed by phosphoenolpyruvate carboxykinase (ATP): HSBAA_19880.
  alpha-D-Glucose <=> beta-D-Glucose (R01602, EC 5.1.3.3). Catalysed by aldose 1-epimerase: galM (HSBAA_56970).
  alpha-D-Glucose 6-phosphate <=> beta-D-Glucose 6-phosphate (R02739, EC 5.1.3.15, 5.3.1.9). Catalysed by glucose-6-phosphate 1-epimerase: HSBAA_17240; glucose-6-phosphate isomerase: HSBAA_39850, HSBAA_39860, pgi_2, pgi_1.
  alpha-D-Glucose 6-phosphate <=> beta-D-Fructose 6-phosphate (R02740, EC 5.3.1.9). Catalysed by glucose-6-phosphate isomerase: HSBAA_39850, HSBAA_39860, pgi_2, pgi_1.
  D-Fructose 6-phosphate <=> D-Fructose 1,6-bisphosphate. Diphosphate + D-Fructose 6-phosphate <=> Orthophosphate + D-Fructose 1,6-bisphosphate (R00764, EC 2.7.1.90). Catalysed by ATP-dependent phosphofructokinase / diphosphate-dependent phosphofructokinase: HSBAA_28250.
  Pyruvate <=> Phosphoenolpyruvate. ATP + Pyruvate + H2O <=> AMP + Phosphoenolpyruvate + Orthophosphate (R00199, EC 2.7.9.2). Catalysed by pyruvate, water dikinase: HSBAA_36230.
  Acetate => Acetyl-CoA. ATP + Acetate + CoA <=> AMP + Diphosphate + Acetyl-CoA (R00235, EC 6.2.1.1). Catalysed by acetyl-CoA synthetase: HSBAA_41030.
  Acetaldehyde <=> Acetate. Acetaldehyde + NAD+ + H2O <=> Acetate + NADH + H+ (R00710, EC 1.2.1.3). Catalysed by aldehyde dehydrogenase (NAD+): HSBAA_48450.
  Acetaldehyde <=> Acetate. Acetaldehyde + NADP+ + H2O <=> Acetate + NADPH + H+ (R00711, EC 1.2.1.-). Catalysed by aldehyde dehydrogenase: exaC (HSBAA_51140).
  Ethanol <=> Acetaldehyde. Ethanol + NADP+ <=> Acetaldehyde + NADPH + H+ (R00746, EC 1.1.1.2). Catalysed by alcohol dehydrogenase (NADP+): HSBAA_45960.
  Ethanol <=> Acetaldehyde. Ethanol + NAD+ <=> Acetaldehyde + NADH + H+ (R00754, EC 1.1.1.1). Catalysed by S-(hydroxymethyl)glutathione dehydrogenase / alcohol dehydrogenase: HSBAA_49180; alcohol dehydrogenase, propanol-preferring: adhA (HSBAA_51130).
  D-Glucose 1-phosphate <=> alpha-D-Glucose 6-phosphate (R00959, EC 5.4.2.2). Catalysed by phosphomannomutase / phosphoglucomutase: HSBAA_06920.

## Modules complete in this genome
  Glycolysis, core module involving three-carbon compounds (M00002)
  Pyruvate oxidation, pyruvate => acetyl-CoA (M00307)
